# Sulfur metabolism - Streptomyces laurentii
KEGG pathway slau00920
Organism: Streptomyces laurentii (Prokaryotes > Bacteria > Actinomycetota > Streptomyces)
Projected from a reference pathway through KEGG orthologs, so not all of it need apply to this organism.
Class: Metabolism > Energy metabolism

## Assimilatory sulfate reduction, sulfate => H2S (module M00176, complete in this genome)
(1) Sulfate <=> Adenylyl sulfate. ATP + Sulfate <=> Diphosphate + Adenylyl sulfate (R00529, EC 2.7.7.4). Catalysed by sulfate adenylyltransferase subunit 1: SLA_6010, SLA_6909; sulfate adenylyltransferase subunit 2: SLA_0239, SLA_6011, SLA_6908.
(2) Adenylyl sulfate => 3'-Phosphoadenylyl sulfate. ATP + Adenylyl sulfate <=> ADP + 3'-Phosphoadenylyl sulfate (R00509, EC 2.7.1.25). Catalysed by adenylylsulfate kinase: SLA_6012, SLA_6907.
(3) 3'-Phosphoadenylyl sulfate => Sulfite. Thioredoxin + 3'-Phosphoadenylyl sulfate <=> Thioredoxin disulfide + Sulfite + Adenosine 3',5'-bisphosphate (R02021, EC 1.8.4.8). Catalysed by phosphoadenosine phosphosulfate reductase: SLA_6013.
(4) Sulfite <=> Hydrogen sulfide. Hydrogen sulfide + 6 Oxidized ferredoxin + 3 H2O <=> Sulfite + 6 Reduced ferredoxin + 6 H+ (R00859, EC 1.8.7.1). Catalysed by sulfite reductase (ferredoxin): SLA_6016.

## Further reactions
- 3-(Methylthio)acryloyl-CoA => Methanethiol + Acetaldehyde. 3-(Methylthio)acryloyl-CoA + 2 H2O <=> Acetaldehyde + Methanethiol + CoA + CO2 (R10936, EC 4.2.1.155). Catalysed by (methylthio)acryloyl-CoA hydratase: SLA_7088.
- O-Acetyl-L-serine + Hydrogen sulfide => L-Cysteine. O-Acetyl-L-serine + Hydrogen sulfide <=> L-Cysteine + Acetate (R00897, EC 2.5.1.47). Catalysed by cysteine synthase: SLA_0556.
- O-Succinyl-L-homoserine + Hydrogen sulfide => Succinate + L-Homocysteine. O-Succinyl-L-homoserine + Hydrogen sulfide <=> L-Homocysteine + Succinate (R01288, EC 2.5.1.48). Catalysed by cystathionine gamma-synthase: SLA_4805.
- Thiosulfate => Sulfite. Thiosulfate + Cyanide ion <=> Sulfite + Thiocyanate (R01931, EC 2.8.1.1). Catalysed by thiosulfate/3-mercaptopyruvate sulfurtransferase: SLA_4018, SLA_5721.
- Alkanesulfonate => Sulfite. Alkanesulfonate + Reduced FMN + Oxygen <=> Aldehyde + FMN + Sulfite + H2O (R07210, EC 1.14.14.5). Catalysed by FMN reductase: SLA_3574.
- Methanesulfonic acid => Sulfite. Methanesulfonic acid + Reduced FMN + Oxygen <=> FMN + Sulfite + H2O + Formaldehyde (R10206, EC 1.14.14.34, 1.14.14.5). Catalysed by FMN reductase: SLA_3574.

## Other genes on the map
- SLA_6009: ABC-type sulfate transporter periplasmic binding protein [K15553]
- SLA_6007: transport system integral membrane protein [K15554]
- SLA_6008: nodulation ABC transporter nodI [K15555; EC 7.6.2.14]

## Modules complete in this genome
- Assimilatory sulfate reduction, sulfate => H2S (M00176)
